Organism: Panicum hallii
Source: MapMan bin assignment (PLAZA 5.0)

Genes assigned to this bin (1):
- Pahal.9G066000

MapMan bin: Photosynthesis > photophosphorylation > photosystem I > PS-I complex > component PsaF
Identifier: 1.1.4.2.6
Parent bin: Photosynthesis > photophosphorylation > photosystem I > PS-I complex
